A KEGG organism pathway
Organism: Rodentibacter caecimuris (Prokaryotes > Bacteria > other Gammaproteobacteria > Rodentibacter)
Derived from the reference map by orthology, which does not show that the pathway is active here.

[Genes]
- recJ (FEE42_02970): single-stranded-DNA-specific exonuclease RecJ [K07462; EC 3.1.-.-]
- FEE42_05285: single-stranded DNA-binding protein [K03111]
- FEE42_09880: single-stranded DNA-binding protein [K03111]
- recF (FEE42_04110): DNA replication/repair protein RecF [K03629]
- recO (FEE42_09105): DNA repair protein RecO [K03584]
- recR (FEE42_04980): recombination protein RecR [K06187]
- recA (FEE42_06610): recombinase RecA [K03553]
- recA (FEE42_07515): recombinase RecA [K03553]
- polA (FEE42_06160): DNA polymerase I [K02335; EC 2.7.7.7]
- ruvA (FEE42_04225): Holliday junction branch migration protein RuvA [K03550]
- ruvB (FEE42_04220): Holliday junction branch migration DNA helicase RuvB [K03551; EC 5.6.2.4]
- ruvC (FEE42_04230): crossover junction endodeoxyribonuclease RuvC [K01159; EC 3.1.21.10]
- recG (FEE42_05415): ATP-dependent DNA helicase RecG [K03655; EC 5.6.2.4]
- recB (FEE42_02645): exodeoxyribonuclease V subunit beta [K03582; EC 3.1.11.5]
- recC (FEE42_00275): exodeoxyribonuclease V subunit gamma [K03583; EC 3.1.11.5]
- recD (FEE42_02640): exodeoxyribonuclease V subunit alpha [K03581; EC 3.1.11.5]
- dnaE (FEE42_07805): DNA polymerase III subunit alpha [K02337; EC 2.7.7.7]
- dnaN (FEE42_04105): DNA polymerase III subunit beta [K02338; EC 2.7.7.7]
- FEE42_00080: DNA polymerase III subunit gamma/tau [K02343; EC 2.7.7.7]
- holA (FEE42_09425): DNA polymerase III subunit delta [K02340; EC 2.7.7.7]
- FEE42_08110: DNA polymerase III subunit delta' [K02341; EC 2.7.7.7]
- dnaQ (FEE42_05515): DNA polymerase III subunit epsilon [K02342; EC 2.7.7.7]
- FEE42_12405: DNA polymerase III subunit chi [K02339; EC 2.7.7.7]
- holD (FEE42_11475): DNA polymerase III subunit psi [K02344; EC 2.7.7.7]
- priA (FEE42_09635): primosomal protein N' [K04066; EC 5.6.2.4]
- priB (FEE42_10670): primosomal replication protein N [K02686]
- FEE42_04290: primosomal replication protein N [K04067]

Name of this pathway: Homologous recombination - Rodentibacter caecimuris
KEGG pathway rhey03440
Class: Genetic Information Processing > Replication and repair

Homologous recombination (HR) is essential for the accurate repair of DNA double-strand breaks (DSBs), potentially lethal lesions. HR takes place in the late S-G2 phase of the cell cycle and involves the generation of a single-stranded region of DNA, followed by strand invasion, formation of a Holliday junction, DNA synthesis using the intact strand as a template, branch migration and resolution. It is investigated that RecA/Rad51 family proteins play a central role. The breast cancer susceptibility protein Brca2 and the RecQ helicase BLM (Bloom syndrome mutated) are tumor suppressors that maintain genome integrity, at least in part, through HR.
